Organism: Cardamine hirsuta
Source: MapMan bin assignment (PLAZA 5.0)

NADPH:cytochrome reductase (3):
CARHR231910, CARHR231920, CARHR238120

MapMan bin: Cell wall organisation > lignin > monolignol biosynthesis > Cyt-P450 hydroxylase electron supply
Identifier: 21.6.1.10
Parent bin: Cell wall organisation > lignin > monolignol biosynthesis
Child terms with annotated genes: Cell wall organisation > lignin > monolignol biosynthesis > Cyt-P450 hydroxylase electron supply > NADPH:cytochrome P450 reductase (CPR) (3)
